Organism: Paracoccus solventivorans. Proteins placed by automatic annotation (unreviewed entries).

Sub-pathway: S-adenosyl-L-methionine from L-methionine
Step 1 of 1: methionine adenosyltransferase (EC 2.5.1.6). Genes: metK (SAMN05444389_102354, A0A1M7EVI1)
  L-methionine + ATP + H2O = S-adenosyl-L-methionine + phosphate + diphosphate [RHEA:21080]

Pathway: S-adenosyl-L-methionine biosynthesis (amino-acid biosynthesis) in Paracoccus solventivorans.
